Organism: Aquilegia coerulea
Source: PlantRegMap
Method: promoter scan with the factor's binding motif, no further support

Genes with the motif in their promoter (806):
Aqcoe0008s0017 Aqcoe0018s0008 Aqcoe0020s0002 Aqcoe0041s0005 Aqcoe0071s0001 Aqcoe0084s0002 Aqcoe0094s0002 Aqcoe0095s0001 Aqcoe0153s0002 Aqcoe0189s0001 Aqcoe0300s0003 Aqcoe0444s0001 Aqcoe0637s0001 Aqcoe1275s0001 Aqcoe1943s0001 Aqcoe1G000300 Aqcoe1G011200 Aqcoe1G016500 Aqcoe1G016600 Aqcoe1G018000 Aqcoe1G022200 Aqcoe1G029500 Aqcoe1G029600 Aqcoe1G032400 Aqcoe1G036400
Aqcoe1G049800 Aqcoe1G052900 Aqcoe1G058900 Aqcoe1G061600 Aqcoe1G062000 Aqcoe1G067800 Aqcoe1G068400 Aqcoe1G077600 Aqcoe1G080000 Aqcoe1G084400 Aqcoe1G087500 Aqcoe1G088500 Aqcoe1G090900 Aqcoe1G100200 Aqcoe1G118000 Aqcoe1G119800 Aqcoe1G123300 Aqcoe1G134300 Aqcoe1G137200 Aqcoe1G148400 Aqcoe1G149000 Aqcoe1G150100 Aqcoe1G150800 Aqcoe1G154900 Aqcoe1G158900
Aqcoe1G169200 Aqcoe1G169400 Aqcoe1G170400 Aqcoe1G177700 Aqcoe1G181500 Aqcoe1G189300 Aqcoe1G208000 Aqcoe1G210400 Aqcoe1G219100 Aqcoe1G220700 Aqcoe1G225500 Aqcoe1G228100 Aqcoe1G229000 Aqcoe1G234500 Aqcoe1G238200 Aqcoe1G245800 Aqcoe1G252900 Aqcoe1G254600 Aqcoe1G258900 Aqcoe1G261400 Aqcoe1G262900 Aqcoe1G268800 Aqcoe1G276100 Aqcoe1G278600 Aqcoe1G280000
Aqcoe1G280700 Aqcoe1G287400 Aqcoe1G291600 Aqcoe1G291900 Aqcoe1G303500 Aqcoe1G306700 Aqcoe1G307200 Aqcoe1G310000 Aqcoe1G312300 Aqcoe1G316700 Aqcoe1G318800 Aqcoe1G321500 Aqcoe1G322200 Aqcoe1G336000 Aqcoe1G339800 Aqcoe1G347800 Aqcoe1G351600 Aqcoe1G369200 Aqcoe1G373900 Aqcoe1G374700 Aqcoe1G374800 Aqcoe1G382200 Aqcoe1G383100 Aqcoe1G385800 Aqcoe1G388800
Aqcoe1G389300 Aqcoe1G389600 Aqcoe1G393300 Aqcoe1G394500 Aqcoe1G394600 Aqcoe1G395000 Aqcoe1G395500 Aqcoe1G398200 Aqcoe1G399300 Aqcoe1G401000 Aqcoe1G404500 Aqcoe1G411100 Aqcoe1G414100 Aqcoe1G414200 Aqcoe1G416200 Aqcoe1G420300 Aqcoe1G426500 Aqcoe1G428100 Aqcoe1G432200 Aqcoe1G437600 Aqcoe1G437700 Aqcoe1G441800 Aqcoe1G452300 Aqcoe1G460700 Aqcoe1G461600
Aqcoe1G471400 Aqcoe1G471500 Aqcoe1G472300 Aqcoe1G477000 Aqcoe1G478100 Aqcoe1G484300 Aqcoe1G487700 Aqcoe1G490900 Aqcoe1G498000 Aqcoe1G501500 Aqcoe1G503900 Aqcoe2G001100 Aqcoe2G002500 Aqcoe2G006900 Aqcoe2G011300 Aqcoe2G017200 Aqcoe2G018100 Aqcoe2G018200 Aqcoe2G018600 Aqcoe2G019400 Aqcoe2G024200 Aqcoe2G031400 Aqcoe2G046400 Aqcoe2G049100 Aqcoe2G054300
Aqcoe2G057000 Aqcoe2G057800 Aqcoe2G059400 Aqcoe2G060100 Aqcoe2G073900 Aqcoe2G074000 Aqcoe2G078700 Aqcoe2G086300 Aqcoe2G086400 Aqcoe2G100300 Aqcoe2G102000 Aqcoe2G107800 Aqcoe2G111600 Aqcoe2G117100 Aqcoe2G117400 Aqcoe2G119800 Aqcoe2G120000 Aqcoe2G126900 Aqcoe2G132900 Aqcoe2G141400 Aqcoe2G149300 Aqcoe2G149700 Aqcoe2G151200 Aqcoe2G151400 Aqcoe2G155400
Aqcoe2G155900 Aqcoe2G165300 Aqcoe2G175400 Aqcoe2G175500 Aqcoe2G176100 Aqcoe2G176200 Aqcoe2G177000 Aqcoe2G177800 Aqcoe2G179200 Aqcoe2G189800 Aqcoe2G193000 Aqcoe2G193900 Aqcoe2G195100 Aqcoe2G199800 Aqcoe2G207500 Aqcoe2G207600 Aqcoe2G210400 Aqcoe2G215800 Aqcoe2G221100 Aqcoe2G223300 Aqcoe2G226100 Aqcoe2G232800 Aqcoe2G235200 Aqcoe2G242300 Aqcoe2G242500
Aqcoe2G242600 Aqcoe2G246200 Aqcoe2G249300 Aqcoe2G252700 Aqcoe2G253200 Aqcoe2G255400 Aqcoe2G256100 Aqcoe2G257600 Aqcoe2G259900 Aqcoe2G270300 Aqcoe2G270400 Aqcoe2G273000 Aqcoe2G278200 Aqcoe2G283300 Aqcoe2G287300 Aqcoe2G289800 Aqcoe2G295100 Aqcoe2G297800 Aqcoe2G299600 Aqcoe2G307900 Aqcoe2G310000 Aqcoe2G311000 Aqcoe2G311500 Aqcoe2G316800 Aqcoe2G318000
Aqcoe2G319700 Aqcoe2G323600 Aqcoe2G329400 Aqcoe2G336000 Aqcoe2G340100 Aqcoe2G340300 Aqcoe2G342000 Aqcoe2G348400 Aqcoe2G352300 Aqcoe2G353300 Aqcoe2G355500 Aqcoe2G364800 Aqcoe2G364900 Aqcoe2G369500 Aqcoe2G375700 Aqcoe2G376500 Aqcoe2G376600 Aqcoe2G377100 Aqcoe2G378100 Aqcoe2G382200 Aqcoe2G390100 Aqcoe2G390200 Aqcoe2G397300 Aqcoe2G399700 Aqcoe2G408400
Aqcoe2G409100 Aqcoe2G410900 Aqcoe2G415800 Aqcoe2G422300 Aqcoe2G425400 Aqcoe2G427300 Aqcoe2G427400 Aqcoe2G432200 Aqcoe2G433500 Aqcoe2G434800 Aqcoe2G435500 Aqcoe3G004600 Aqcoe3G005800 Aqcoe3G011000 Aqcoe3G013600 Aqcoe3G014500 Aqcoe3G015000 Aqcoe3G024500 Aqcoe3G027600 Aqcoe3G032000 Aqcoe3G032200 Aqcoe3G037200 Aqcoe3G042200 Aqcoe3G064000 Aqcoe3G076600
Aqcoe3G081700 Aqcoe3G084000 Aqcoe3G085400 Aqcoe3G086500 Aqcoe3G086800 Aqcoe3G088900 Aqcoe3G089000 Aqcoe3G093100 Aqcoe3G098800 Aqcoe3G100000 Aqcoe3G102500 Aqcoe3G102600 Aqcoe3G105800 Aqcoe3G109500 Aqcoe3G114200 Aqcoe3G117500 Aqcoe3G119300 Aqcoe3G122100 Aqcoe3G122400 Aqcoe3G125600 Aqcoe3G128900 Aqcoe3G133600 Aqcoe3G134500 Aqcoe3G134800 Aqcoe3G139500
Aqcoe3G140700 Aqcoe3G141400 Aqcoe3G143100 Aqcoe3G144400 Aqcoe3G150500 Aqcoe3G151300 Aqcoe3G154600 Aqcoe3G154800 Aqcoe3G157200 Aqcoe3G158100 Aqcoe3G165300 Aqcoe3G170500 Aqcoe3G172800 Aqcoe3G173800 Aqcoe3G185100 Aqcoe3G186200 Aqcoe3G187000 Aqcoe3G191200 Aqcoe3G209300 Aqcoe3G209600 Aqcoe3G212200 Aqcoe3G214200 Aqcoe3G216700 Aqcoe3G220300 Aqcoe3G222000
Aqcoe3G223900 Aqcoe3G224000 Aqcoe3G226300 Aqcoe3G227000 Aqcoe3G228100 Aqcoe3G228700 Aqcoe3G229700 Aqcoe3G236400 Aqcoe3G237900 Aqcoe3G242600 Aqcoe3G243500 Aqcoe3G246300 Aqcoe3G250000 Aqcoe3G250300 Aqcoe3G252800 Aqcoe3G256100 Aqcoe3G256200 Aqcoe3G261800 Aqcoe3G263200 Aqcoe3G263900 Aqcoe3G267900 Aqcoe3G268100 Aqcoe3G280600 Aqcoe3G290700 Aqcoe3G294500
Aqcoe3G295300 Aqcoe3G296100 Aqcoe3G298700 Aqcoe3G308900 Aqcoe3G309600 Aqcoe3G325300 Aqcoe3G326400 Aqcoe3G342800 Aqcoe3G344200 Aqcoe3G347000 Aqcoe3G349100 Aqcoe3G349200 Aqcoe3G351200 Aqcoe3G351600 Aqcoe3G358000 Aqcoe3G361500 Aqcoe3G364200 Aqcoe3G367400 Aqcoe3G370400 Aqcoe3G370500 Aqcoe3G372200 Aqcoe3G373000 Aqcoe3G375300 Aqcoe3G382900 Aqcoe3G383000
Aqcoe3G388700 Aqcoe3G389100 Aqcoe3G390700 Aqcoe3G395700 Aqcoe3G400200 Aqcoe3G401500 Aqcoe3G403600 Aqcoe3G404100 Aqcoe3G404800 Aqcoe3G406800 Aqcoe3G408800 Aqcoe3G412100 Aqcoe3G419000 Aqcoe3G425200 Aqcoe3G426000 Aqcoe3G428100 Aqcoe3G430200 Aqcoe3G431300 Aqcoe3G433300 Aqcoe3G434200 Aqcoe3G438400 Aqcoe3G439800 Aqcoe3G443000 Aqcoe4G003600 Aqcoe4G017200
Aqcoe4G017300 Aqcoe4G023200 Aqcoe4G024600 Aqcoe4G025300 Aqcoe4G029200 Aqcoe4G036000 Aqcoe4G039500 Aqcoe4G040500 Aqcoe4G048200 Aqcoe4G055100 Aqcoe4G064100 Aqcoe4G067600 Aqcoe4G074100 Aqcoe4G077000 Aqcoe4G078700 Aqcoe4G082000 Aqcoe4G082100 Aqcoe4G085200 Aqcoe4G085400 Aqcoe4G090600 Aqcoe4G096200 Aqcoe4G096700 Aqcoe4G097000 Aqcoe4G097900 Aqcoe4G104100
Aqcoe4G106100 Aqcoe4G107800 Aqcoe4G111900 Aqcoe4G119700 Aqcoe4G120500 Aqcoe4G123100 Aqcoe4G128500 Aqcoe4G128800 Aqcoe4G131700 Aqcoe4G137700 Aqcoe4G142900 Aqcoe4G147100 Aqcoe4G153000 Aqcoe4G154500 Aqcoe4G165300 Aqcoe4G167700 Aqcoe4G183300 Aqcoe4G189500 Aqcoe4G192600 Aqcoe4G192700 Aqcoe4G196200 Aqcoe4G197100 Aqcoe4G199300 Aqcoe4G203600 Aqcoe4G204100
Aqcoe4G205300 Aqcoe4G206800 Aqcoe4G210400 Aqcoe4G215200 Aqcoe4G216100 Aqcoe4G219900 Aqcoe4G224200 Aqcoe4G228500 Aqcoe4G239100 Aqcoe4G239800 Aqcoe4G247600 Aqcoe4G253100 Aqcoe4G255200 Aqcoe4G257200 Aqcoe4G258900 Aqcoe4G263900 Aqcoe4G283900 Aqcoe4G285200 Aqcoe4G294000 Aqcoe4G300600 Aqcoe4G302800 Aqcoe4G311100 Aqcoe5G002500 Aqcoe5G009100 Aqcoe5G026300
Aqcoe5G032200 Aqcoe5G037300 Aqcoe5G038200 Aqcoe5G038800 Aqcoe5G042900 Aqcoe5G051900 Aqcoe5G056000 Aqcoe5G056600 Aqcoe5G066000 Aqcoe5G066500 Aqcoe5G067000 Aqcoe5G077600 Aqcoe5G078000 Aqcoe5G078100 Aqcoe5G078900 Aqcoe5G082200 Aqcoe5G083800 Aqcoe5G090600 Aqcoe5G096100 Aqcoe5G096900 Aqcoe5G097700 Aqcoe5G097800 Aqcoe5G099000 Aqcoe5G100900 Aqcoe5G122300
Aqcoe5G122400 Aqcoe5G122900 Aqcoe5G128000 Aqcoe5G130400 Aqcoe5G131900 Aqcoe5G134800 Aqcoe5G134900 Aqcoe5G136300 Aqcoe5G146300 Aqcoe5G147200 Aqcoe5G150000 Aqcoe5G155300 Aqcoe5G156500 Aqcoe5G157000 Aqcoe5G158000 Aqcoe5G159300 Aqcoe5G160300 Aqcoe5G160400 Aqcoe5G161400 Aqcoe5G163600 Aqcoe5G171400 Aqcoe5G172200 Aqcoe5G173900 Aqcoe5G180800 Aqcoe5G181700
Aqcoe5G186500 Aqcoe5G189000 Aqcoe5G191500 Aqcoe5G192400 Aqcoe5G194600 Aqcoe5G195600 Aqcoe5G198800 Aqcoe5G200100 Aqcoe5G201000 Aqcoe5G208300 Aqcoe5G208400 Aqcoe5G220000 Aqcoe5G224800 Aqcoe5G227000 Aqcoe5G230200 Aqcoe5G231000 Aqcoe5G240100 Aqcoe5G240200 Aqcoe5G240800 Aqcoe5G241200 Aqcoe5G244800 Aqcoe5G250300 Aqcoe5G250500 Aqcoe5G257400 Aqcoe5G258500
Aqcoe5G269000 Aqcoe5G282900 Aqcoe5G287200 Aqcoe5G288500 Aqcoe5G288800 Aqcoe5G289400 Aqcoe5G289500 Aqcoe5G289600 Aqcoe5G293800 Aqcoe5G299200 Aqcoe5G305100 Aqcoe5G313600 Aqcoe5G315500 Aqcoe5G318800 Aqcoe5G320700 Aqcoe5G323400 Aqcoe5G327600 Aqcoe5G330100 Aqcoe5G331700 Aqcoe5G337700 Aqcoe5G339000 Aqcoe5G357900 Aqcoe5G365000 Aqcoe5G365300 Aqcoe5G366000
Aqcoe5G369200 Aqcoe5G374700 Aqcoe5G377700 Aqcoe5G380200 Aqcoe5G385700 Aqcoe5G386600 Aqcoe5G390700 Aqcoe5G397200 Aqcoe5G397700 Aqcoe5G398000 Aqcoe5G398200 Aqcoe5G401600 Aqcoe5G406800 Aqcoe5G412800 Aqcoe5G418000 Aqcoe5G423900 Aqcoe5G431900 Aqcoe5G435400 Aqcoe5G439800 Aqcoe5G440600 Aqcoe5G442700 Aqcoe5G447600 Aqcoe5G452800 Aqcoe5G453100 Aqcoe5G453600
Aqcoe5G454900 Aqcoe5G457300 Aqcoe5G464300 Aqcoe5G464400 Aqcoe5G465300 Aqcoe5G466000 Aqcoe5G466700 Aqcoe5G468200 Aqcoe5G474600 Aqcoe5G476100 Aqcoe6G009200 Aqcoe6G014500 Aqcoe6G018300 Aqcoe6G022500 Aqcoe6G025200 Aqcoe6G025300 Aqcoe6G031200 Aqcoe6G034200 Aqcoe6G054500 Aqcoe6G055500 Aqcoe6G061700 Aqcoe6G063500 Aqcoe6G066700 Aqcoe6G069700 Aqcoe6G072700
Aqcoe6G081400 Aqcoe6G085700 Aqcoe6G090300 Aqcoe6G096000 Aqcoe6G101000 Aqcoe6G101600 Aqcoe6G102700 Aqcoe6G107300 Aqcoe6G111300 Aqcoe6G115500 Aqcoe6G119100 Aqcoe6G122200 Aqcoe6G126800 Aqcoe6G129300 Aqcoe6G129400 Aqcoe6G133000 Aqcoe6G138000 Aqcoe6G139400 Aqcoe6G141600 Aqcoe6G141900 Aqcoe6G142500 Aqcoe6G146700 Aqcoe6G152600 Aqcoe6G155300 Aqcoe6G156700
Aqcoe6G161800 Aqcoe6G162100 Aqcoe6G167800 Aqcoe6G168700 Aqcoe6G185900 Aqcoe6G189000 Aqcoe6G189300 Aqcoe6G190800 Aqcoe6G192900 Aqcoe6G194000 Aqcoe6G195200 Aqcoe6G203300 Aqcoe6G206000 Aqcoe6G211700 Aqcoe6G213300 Aqcoe6G219600 Aqcoe6G220100 Aqcoe6G222400 Aqcoe6G224500 Aqcoe6G226100 Aqcoe6G227300 Aqcoe6G227500 Aqcoe6G235600 Aqcoe6G238400 Aqcoe6G244000
Aqcoe6G244100 Aqcoe6G244400 Aqcoe6G248800 Aqcoe6G254800 Aqcoe6G260500 Aqcoe6G262100 Aqcoe6G263200 Aqcoe6G263400 Aqcoe6G263600 Aqcoe6G265000 Aqcoe6G268200 Aqcoe6G268600 Aqcoe6G284800 Aqcoe6G285600 Aqcoe6G294000 Aqcoe6G297200 Aqcoe6G300100 Aqcoe6G309200 Aqcoe6G309300 Aqcoe7G000500 Aqcoe7G005400 Aqcoe7G006000 Aqcoe7G008700 Aqcoe7G016300 Aqcoe7G017000
Aqcoe7G019500 Aqcoe7G019700 Aqcoe7G019800 Aqcoe7G031100 Aqcoe7G043400 Aqcoe7G045900 Aqcoe7G046200 Aqcoe7G047900 Aqcoe7G053100 Aqcoe7G057500 Aqcoe7G064300 Aqcoe7G068000 Aqcoe7G074300 Aqcoe7G080200 Aqcoe7G082200 Aqcoe7G084400 Aqcoe7G087500 Aqcoe7G091600 Aqcoe7G096200 Aqcoe7G100900 Aqcoe7G101000 Aqcoe7G105600 Aqcoe7G105700 Aqcoe7G107300 Aqcoe7G109100
Aqcoe7G113000 Aqcoe7G115500 Aqcoe7G116600 Aqcoe7G118500 Aqcoe7G119400 Aqcoe7G126600 Aqcoe7G150300 Aqcoe7G154100 Aqcoe7G155600 Aqcoe7G157700 Aqcoe7G161300 Aqcoe7G166000 Aqcoe7G173400 Aqcoe7G177600 Aqcoe7G177700 Aqcoe7G183700 Aqcoe7G188000 Aqcoe7G190800 Aqcoe7G199700 Aqcoe7G200200 Aqcoe7G211200 Aqcoe7G219700 Aqcoe7G221700 Aqcoe7G226900 Aqcoe7G228200
Aqcoe7G229200 Aqcoe7G230400 Aqcoe7G233100 Aqcoe7G251400 Aqcoe7G257700 Aqcoe7G258900 Aqcoe7G268600 Aqcoe7G277300 Aqcoe7G282700 Aqcoe7G288100 Aqcoe7G290100 Aqcoe7G291800 Aqcoe7G298400 Aqcoe7G300500 Aqcoe7G302000 Aqcoe7G308000 Aqcoe7G318900 Aqcoe7G322200 Aqcoe7G322300 Aqcoe7G325300 Aqcoe7G326300 Aqcoe7G327200 Aqcoe7G335000 Aqcoe7G342100 Aqcoe7G345800
Aqcoe7G351700 Aqcoe7G352200 Aqcoe7G359300 Aqcoe7G362200 Aqcoe7G364900 Aqcoe7G365200 Aqcoe7G368300 Aqcoe7G369300 Aqcoe7G369400 Aqcoe7G375800 Aqcoe7G379600 Aqcoe7G381100 Aqcoe7G381700 Aqcoe7G386700 Aqcoe7G391500 Aqcoe7G397900 Aqcoe7G403100 Aqcoe7G403200 Aqcoe7G408700 Aqcoe7G414600 Aqcoe7G422400 Aqcoe7G422500 Aqcoe7G423100 Aqcoe7G426800 Aqcoe7G428900
Aqcoe7G429400 Aqcoe7G431300 Aqcoe7G432900 Aqcoe7G434600 Aqcoe7G437900 Aqcoe7G438500

Regulon: Aqcoe4G024000 targets
